Organism: Marinomonas aquiplantarum. Proteins placed by automatic annotation (unreviewed entries).

Sub-pathway: prephenate from chorismate
Step 1 of 1: chorismate mutase (EC 5.4.99.5); prephenate dehydratase (EC 4.2.1.51). Genes: DFP76_10694 (A0A366CX95)
  chorismate = prephenate [RHEA:13897]
  prephenate + H(+) = 3-phenylpyruvate + CO2 + H2O [RHEA:21648]

Pathway: prephenate biosynthesis (metabolic intermediate biosynthesis) in Marinomonas aquiplantarum.
